Organism: Bordetella genomosp. 13. Proteins placed by automatic annotation (unreviewed entries).

Other members. Genes: opgH (CAL15_05415, A0A1W6ZAL4), opgG (CAL15_05420, A0A1W6ZIV4)

Pathway: osmoregulated periplasmic glucan (OPG) biosynthesis (glycan metabolism) in Bordetella genomosp. 13.
